Organism: Homo sapiens

Predicted complexes listed under this subunit:
1. DTD1, [this subunit] [hu.MAP3]
2. SPART, [this subunit] [hu.MAP2]
3. FAM89A, [this subunit] [hu.MAP3]
4. DTD1, FAM89A, [this subunit] [hu.MAP3]
5. KCTD2, TMEM45A, KCTD5, [this subunit] [hu.MAP]
6. SPART, EGLN1, SMURF1, [this subunit] [hu.MAP2]
7. PDPK1, SLC1A3, KCTD2, TMEM45A, KCTD5, [this subunit] [hu.MAP]
8. SLC1A3, KCTD2, KCTD17, TMEM45A, KCTD5, [this subunit] [hu.MAP2]
9. TFAM, CDC42BPA, ZNF57, KCTD17, FAM89A, NLRP1, THAP9, [this subunit] [hu.MAP3]
10. ZNF672, PDZK1, CDC42BPA, KCTD17, FAM89A, THAP9, [this subunit], ZMYND8 [hu.MAP3]
11. TFAM, CDC42BPA, ZNF57, KCTD17, FAM89A, NLRP1, THAP9, [this subunit], ZMYND8 [hu.MAP3]
12. TFAM, ZNF672, CDC42BPA, ZNF57, KCTD17, FAM89A, REPIN1, NLRP1, THAP9, ZNF358, [this subunit] [hu.MAP3]
13. PDPK1, SLC1A3, TFAM, KCTD2, CDC42BPA, DHX37, KCTD17, FAM89A, THAP9, TMEM45A, KCTD5, [this subunit] [hu.MAP2]
14. TFAM, ZNF672, CDC42BPA, ZNF57, KCTD17, FAM89A, REPIN1, NLRP1, THAP9, ZNF358, KCTD5, [this subunit] [hu.MAP3]
15. TFAM, ZNF672, CDC42BPA, ZNF57, KCTD17, DTD1, FAM89A, NLRP1, THAP9, ZNF358, [this subunit], NARF, ZMYND8 [hu.MAP3]
16. CBX4, KCTD2, ZNF672, CDC42BPA, TTLL7, KCTD17, FAM89A, NLRP1, THAP9, ZNF358, KCTD5, KCND2, [this subunit], ZMYND8 [hu.MAP3]
17. CBX4, KCTD2, ZNF672, CDC42BPA, TTLL7, KCTD17, FAM89A, NLRP1, THAP9, ZNF358, KCTD5, KCND2, [this subunit], NARF, ZMYND8 [hu.MAP3]
18. TFAM, KCTD2, ZNF672, CDC42BPA, ZNF57, KCTD17, FAM89A, REPIN1, NLRP1, THAP9, ZNF358, TMEM45A, KCTD5, KCND2, [this subunit] [hu.MAP3]
19. TFAM, KCTD2, ZNF672, PDZK1, CDC42BPA, ZNF57, SH2D5, KCTD17, FAM89A, REPIN1, NLRP1, THAP9, TMEM45A, KCTD5, [this subunit], ZMYND8 [hu.MAP3]

Subunit: POLK